# Carbohydrate metabolism > sucrose metabolism > regulation of sucrose/starch partitioning > bifunctional 6-phosphofructo-2-kinase and fructose-2,6-bisphosphatase

Organism: Ceratophyllum demersum
Source: MapMan bin assignment (PLAZA 5.0)

Genes assigned to this bin (3):
- CDE06G0062
- CDE12G0129
- CDE12G0377

Identifier: 3.1.5.1
Parent bin: Carbohydrate metabolism > sucrose metabolism > regulation of sucrose/starch partitioning
